# Cobalamin transport and metabolism - Chromobacterium subtsugae
KEGG pathway csut04980
Organism: Chromobacterium subtsugae (Prokaryotes > Bacteria > Betaproteobacteria > Chromobacterium)
The steps and any description are KEGG's general ones. This genome's genes are matched to them by orthology.
Only part of this genome's gene assignments is listed here.
Class: Organismal Systems > Digestive system

## Genes
- metH (U6115_01160): 5-methyltetrahydrofolate--homocysteine methyltransferase [K00548; EC 2.1.1.13]
